CDP-diacylglycerol biosynthesis in Pseudarthrobacter sulfonivorans

Class: Phospholipid metabolism. Proteins placed by automatic annotation (unreviewed entries).

Sub-pathway: CDP-diacylglycerol from sn-glycerol 3-phosphate
Step 3 of 3: phosphatidate cytidylyltransferase (EC 2.7.7.41). Genes: AU252_03500 (A0A0U3QFQ3)
  a 1,2-diacyl-sn-glycero-3-phosphate + CTP + H(+) = a CDP-1,2-diacyl-sn-glycerol + diphosphate [RHEA:16229]
